Valine, leucine and isoleucine degradation - Antarcticibacterium flavum
KEGG pathway afla00280
Organism: Antarcticibacterium flavum (Prokaryotes > Bacteria > Bacteroidota > Antarcticibacterium)
Genes are placed on KEGG's reference pathway by orthology. The organism may not use every step.
Class: Metabolism > Amino acid metabolism

Propanoyl-CoA metabolism, propanoyl-CoA => succinyl-CoA (module M00741, partly present):
(1) Propanoyl-CoA => (S)-Methylmalonyl-CoA. ATP + Propanoyl-CoA + HCO3- <=> ADP + Orthophosphate + (S)-Methylmalonyl-CoA (R01859, EC 6.4.1.3). Catalysed by propionyl-CoA carboxylase beta subunit: FHG64_18245.
(2) (S)-Methylmalonyl-CoA <=> (R)-Methylmalonyl-CoA. (R)-Methylmalonyl-CoA <=> (S)-Methylmalonyl-CoA (R02765, EC 5.1.99.1). Catalysed by methylmalonyl-CoA/ethylmalonyl-CoA epimerase: mce (FHG64_09780).
(3) (R)-Methylmalonyl-CoA <=> Succinyl-CoA (R00833, EC 5.4.99.2). Catalysed by methylmalonyl-CoA mutase: scpA (FHG64_17165), FHG64_17170.

Further reactions:
* L-Leucine <=> 4-Methyl-2-oxopentanoate. L-Leucine + 2-Oxoglutarate <=> 4-Methyl-2-oxopentanoate + L-Glutamate (R01090, EC 2.6.1.42). Catalysed by branched-chain amino acid aminotransferase: FHG64_04860, FHG64_18755.
* 4-Methyl-2-oxopentanoate + Thiamin diphosphate => 3-Methyl-1-hydroxybutyl-ThPP. 4-Methyl-2-oxopentanoate + Thiamin diphosphate <=> 3-Methyl-1-hydroxybutyl-ThPP + CO2 (R07601, EC 1.2.4.4). Catalysed by 2-oxoisovalerate dehydrogenase E1 component: FHG64_01215.
* 3-Methyl-1-hydroxybutyl-ThPP + Enzyme N6-(lipoyl)lysine <=> [Dihydrolipoyllysine-residue (2-methylpropanoyl)transferase] S-(3-methylbutanoyl)dihydrolipoyllysine + Thiamin diphosphate (R07602, EC 1.2.4.4). Catalysed by 2-oxoisovalerate dehydrogenase E1 component: FHG64_01215.
* Enzyme N6-(dihydrolipoyl)lysine => Enzyme N6-(lipoyl)lysine. Enzyme N6-(dihydrolipoyl)lysine + NAD+ <=> Enzyme N6-(lipoyl)lysine + NADH + H+ (R07618, EC 1.8.1.4). Catalysed by dihydrolipoyl dehydrogenase: lpdA (FHG64_02205), lpdA (FHG64_16785), lpdA (FHG64_17250).
* 3-Methylcrotonyl-CoA => 3-Methylglutaconyl-CoA. ATP + 3-Methylcrotonyl-CoA + HCO3- <=> ADP + Orthophosphate + 3-Methylglutaconyl-CoA (R04138, EC 6.4.1.4). Catalysed by 3-methylcrotonyl-CoA carboxylase beta subunit: FHG64_16430.
* (S)-3-Hydroxy-3-methylglutaryl-CoA => Acetoacetate. (S)-3-Hydroxy-3-methylglutaryl-CoA <=> Acetyl-CoA + Acetoacetate (R01360, EC 4.1.3.4). Catalysed by hydroxymethylglutaryl-CoA lyase: FHG64_14040.
* L-Leucine <=> 4-Methyl-2-oxopentanoate. L-Leucine + H2O + NAD+ <=> 4-Methyl-2-oxopentanoate + Ammonia + NADH + H+ (R01088, EC 1.4.1.9). Catalysed by leucine dehydrogenase: FHG64_15115.
* 3-Methyl-2-oxobutanoic acid + Thiamin diphosphate => 2-Methyl-1-hydroxypropyl-ThPP. 3-Methyl-2-oxobutanoic acid + Thiamin diphosphate <=> 2-Methyl-1-hydroxypropyl-ThPP + CO2 (R07599, EC 1.2.4.4). Catalysed by 2-oxoisovalerate dehydrogenase E1 component: FHG64_01215.
* 2-Methyl-1-hydroxypropyl-ThPP + Enzyme N6-(lipoyl)lysine <=> [Dihydrolipoyllysine-residue (2-methylpropanoyl)transferase] S-(2-methylpropanoyl)dihydrolipoyllysine + Thiamin diphosphate (R07600, EC 1.2.4.4). Catalysed by 2-oxoisovalerate dehydrogenase E1 component: FHG64_01215.
* (S)-3-Methyl-2-oxopentanoic acid + Thiamin diphosphate => 2-Methyl-1-hydroxybutyl-ThPP. (S)-3-Methyl-2-oxopentanoic acid + Thiamin diphosphate <=> 2-Methyl-1-hydroxybutyl-ThPP + CO2 (R07603, EC 1.2.4.4). Catalysed by 2-oxoisovalerate dehydrogenase E1 component: FHG64_01215.
* Enzyme N6-(lipoyl)lysine + 2-Methyl-1-hydroxybutyl-ThPP => [Dihydrolipoyllysine-residue (2-methylpropanoyl)transferase] S-(2-methylbutanoyl)dihydrolipoyllysine + Thiamin diphosphate. 2-Methyl-1-hydroxybutyl-ThPP + Enzyme N6-(lipoyl)lysine <=> [Dihydrolipoyllysine-residue (2-methylpropanoyl)transferase] S-(2-methylbutanoyl)dihydrolipoyllysine + Thiamin diphosphate (R07604, EC 1.2.4.4). Catalysed by 2-oxoisovalerate dehydrogenase E1 component: FHG64_01215.
* 2-Methylacetoacetyl-CoA => Propanoyl-CoA + Acetyl-CoA. Propanoyl-CoA + Acetyl-CoA <=> CoA + 2-Methylacetoacetyl-CoA (R00927, EC 2.3.1.16). Catalysed by acetyl-CoA acyltransferase: FHG64_03560.
* Acetyl-CoA <=> Acetoacetyl-CoA. 2 Acetyl-CoA <=> CoA + Acetoacetyl-CoA (R00238, EC 2.3.1.16, 2.3.1.9). Catalysed by acetyl-CoA C-acetyltransferase: FHG64_00225; acetyl-CoA acyltransferase: FHG64_03560.
* Acetoacetate <=> Acetoacetyl-CoA. Succinyl-CoA + Acetoacetate <=> Succinate + Acetoacetyl-CoA (R00410, EC 2.8.3.5). Catalysed by 3-oxoacid CoA-transferase subunit A: FHG64_09205; 3-oxoacid CoA-transferase subunit B: FHG64_09200.
* L-Valine <=> 3-Methyl-2-oxobutanoic acid. L-Valine + 2-Oxoglutarate <=> 3-Methyl-2-oxobutanoic acid + L-Glutamate (R01214, EC 2.6.1.42). Catalysed by branched-chain amino acid aminotransferase: FHG64_04860, FHG64_18755.
* L-Valine <=> 3-Methyl-2-oxobutanoic acid. L-Valine + H2O + NAD+ <=> 3-Methyl-2-oxobutanoic acid + Ammonia + NADH + H+ (R01434, EC 1.4.1.9). Catalysed by leucine dehydrogenase: FHG64_15115.
* L-Isoleucine <=> (S)-3-Methyl-2-oxopentanoic acid. L-Isoleucine + 2-Oxoglutarate <=> (S)-3-Methyl-2-oxopentanoic acid + L-Glutamate (R02199, EC 2.6.1.42). Catalysed by branched-chain amino acid aminotransferase: FHG64_04860, FHG64_18755.
* L-3-Aminoisobutanoate <=> (S)-Methylmalonate semialdehyde. L-3-Aminoisobutanoate + 2-Oxoglutarate <=> (S)-Methylmalonate semialdehyde + L-Glutamate (R04188, EC 2.6.1.22). Catalysed by 4-aminobutyrate aminotransferase / (S)-3-amino-2-methylpropionate transaminase / 5-aminovalerate transaminase: gabT (FHG64_16745).
